EMBL GEMs Leptonema illini DSM 21528: Vitamins and Cofactor Biosynthesis
Organism: Leptonema illini DSM 21528
8 reactions and 4 genes.
The model file names no subsystems; reactions are grouped by the subsystem or pathway that their identifiers have in BiGG, VMH, KEGG or MetaCyc, so a group may be only a fragment of its pathway.

1. Futalosine synthase (FUTS)
   Chorismate + H+ + IMP + Phosphoenolpyruvate => CO2 + 2 Phosphate + Pyruvate + Futalosine  (cytosol)

2. Futalosine hydrolase (FUTH), EC 3.2.2.26
   H2O + Futalosine => Hypoxanthine + De-hypoxanthine futalosine  (cytosol)

3. Dehypoxanthinylfutalosine cyclase (DHXFUTC)
   2 S-Adenosyl-L-methionine + 2 Flavodoxin reduced + De-hypoxanthine futalosine => 2 5'-Deoxyadenosine + 2 Flavodoxin semi oxidized + 2 L-Methionine + Cyclic de-hypoxanthine futalosine  (cytosol)
   Genes: WP_002769474.1

4. 1,4-dihydroxy-6-naphthoate synthase (DHNAS)
   Cyclic de-hypoxanthine futalosine => 1,4-Dihydroxy-2-naphthoate + D-Glyceraldehyde  (cytosol)
   Genes: WP_078123529.1

5. Hydroxymethylpyrimidine kinase (CTP) (HMPK2)
   4-Amino-5-hydroxymethyl-2-methylpyrimidine + CTP => 4-Amino-2-methyl-5-phosphomethylpyrimidine + CDP + H+  (cytosol)
   Genes: WP_002774532.1

6. Hydroxymethylpyrimidine kinase (UTP) (HMPK3)
   4-Amino-5-hydroxymethyl-2-methylpyrimidine + UTP => 4-Amino-2-methyl-5-phosphomethylpyrimidine + H+ + UDP  (cytosol)
   Genes: WP_002774532.1

7. Hydroxymethylpyrimidine kinase (GTP) (HMPK4)
   4-Amino-5-hydroxymethyl-2-methylpyrimidine + GTP => 4-Amino-2-methyl-5-phosphomethylpyrimidine + GDP + H+  (cytosol)
   Genes: WP_002774532.1

8. Phosphopantothenate-cysteine ligase (PPNCL), EC 6.3.2.5
   D-4'-Phosphopantothenate + CTP + L-Cysteine => N-((R)-4-Phosphopantothenoyl)-L-cysteine + CDP + H+ + Phosphate  (cytosol)
   Genes: WP_002774229.1

Genes: WP_078123529.1, WP_002769474.1, WP_002774532.1, WP_002774229.1